Phosphatidylglycerol biosynthesis in Hamiltosporidium magnivora

Class: Phospholipid metabolism. Proteins placed by automatic annotation (unreviewed entries).

Sub-pathway: phosphatidylglycerol from CDP-diacylglycerol
Step 1 of 2: CDP-diacylglycerol--glycerol-3-phosphate 1-phosphatidyltransferase (EC 2.7.8.5). Genes: CWI36_1170p0010 (A0A4Q9L3S6), CWI36_1152p0010 (A0A4Q9L408), CWI36_0788p0010 (A0A4Q9L9A1)
  a CDP-1,2-diacyl-sn-glycerol + sn-glycerol 3-phosphate = a 1,2-diacyl-sn-glycero-3-phospho-(1'-sn-glycero-3'-phosphate) + CMP + H(+) [RHEA:12593]
